A KEGG organism pathway
Organism: Brachybacterium vulturis (Prokaryotes > Bacteria > Actinomycetota > Brachybacterium)
The steps and any description are KEGG's general ones. This genome's genes are matched to them by orthology.
Only part of this genome's gene assignments is listed here.

Reaction sequence 1 (genes listed for only part of it)
1) L-Leucine <=> 4-Methyl-2-oxopentanoate. L-Leucine + 2-Oxoglutarate <=> 4-Methyl-2-oxopentanoate + L-Glutamate (R01090, EC 2.6.1.42). Catalysed by branched-chain amino acid aminotransferase: CFK38_09510.
2) 4-Methyl-2-oxopentanoate + Enzyme N6-(lipoyl)lysine => [Dihydrolipoyllysine-residue (2-methylpropanoyl)transferase] S-(3-methylbutanoyl)dihydrolipoyllysine. 4-Methyl-2-oxopentanoate + Thiamin diphosphate <=> 3-Methyl-1-hydroxybutyl-ThPP + CO2 (R07601, EC 1.2.4.4). Catalysed by 2-oxoisovalerate dehydrogenase E1 component subunit alpha: pdhA (CFK38_02420), CFK38_02560, CFK38_05880; 2-oxoisovalerate dehydrogenase E1 component subunit beta: CFK38_02415, CFK38_02555, CFK38_05885. Then: 3-Methyl-1-hydroxybutyl-ThPP + Enzyme N6-(lipoyl)lysine <=> [Dihydrolipoyllysine-residue (2-methylpropanoyl)transferase] S-(3-methylbutanoyl)dihydrolipoyllysine + Thiamin diphosphate (R07602, EC 1.2.4.4). Catalysed by 2-oxoisovalerate dehydrogenase E1 component subunit alpha: pdhA, CFK38_02560, CFK38_05880; 2-oxoisovalerate dehydrogenase E1 component subunit beta: CFK38_02415, CFK38_02555, CFK38_05885.
3) [Dihydrolipoyllysine-residue (2-methylpropanoyl)transferase] S-(3-methylbutanoyl)dihydrolipoyllysine => 3-Methylbutanoyl-CoA + Enzyme N6-(dihydrolipoyl)lysine. 3-Methylbutanoyl-CoA + Enzyme N6-(dihydrolipoyl)lysine <=> CoA + [Dihydrolipoyllysine-residue (2-methylpropanoyl)transferase] S-(3-methylbutanoyl)dihydrolipoyllysine (R04097, EC 2.3.1.168). Catalysed by 2-oxoisovalerate dehydrogenase E2 component (dihydrolipoyl transacylase): CFK38_02410, CFK38_02550, CFK38_05890.
4) Enzyme N6-(dihydrolipoyl)lysine => Enzyme N6-(lipoyl)lysine. Enzyme N6-(dihydrolipoyl)lysine + NAD+ <=> Enzyme N6-(lipoyl)lysine + NADH + H+ (R07618, EC 1.8.1.4). Catalysed by dihydrolipoyl dehydrogenase: lpdA (CFK38_10720).
5) From the product of step 3: 3-Methylbutanoyl-CoA => 3-Methylcrotonyl-CoA. Reaction R04095.
6) 3-Methylcrotonyl-CoA => 3-Methylglutaconyl-CoA. ATP + 3-Methylcrotonyl-CoA + HCO3- <=> ADP + Orthophosphate + 3-Methylglutaconyl-CoA (R04138, EC 6.4.1.4). Catalysed by 3-methylcrotonyl-CoA carboxylase alpha subunit: CFK38_02540; 3-methylcrotonyl-CoA carboxylase beta subunit: CFK38_02545.
7) 3-Methylglutaconyl-CoA <=> (S)-3-Hydroxy-3-methylglutaryl-CoA. Reaction R02085.
8) (S)-3-Hydroxy-3-methylglutaryl-CoA => Acetoacetate. Reaction R01360.

Further reactions
Propanoyl-CoA => (S)-Methylmalonyl-CoA. ATP + Propanoyl-CoA + HCO3- <=> ADP + Orthophosphate + (S)-Methylmalonyl-CoA (R01859, EC 6.4.1.3). Catalysed by acetyl-CoA/propionyl-CoA/long-chain acyl-CoA carboxylase, biotin carboxylase, biotin carboxyl carrier protein: CFK38_08365; propionyl-CoA/long-chain acyl-CoA carboxylase carboxyl transferase subunit: CFK38_08385.
3-Methyl-2-oxobutanoic acid + Thiamin diphosphate => 2-Methyl-1-hydroxypropyl-ThPP. 3-Methyl-2-oxobutanoic acid + Thiamin diphosphate <=> 2-Methyl-1-hydroxypropyl-ThPP + CO2 (R07599, EC 1.2.4.4). Catalysed by 2-oxoisovalerate dehydrogenase E1 component subunit alpha: pdhA, CFK38_02560, CFK38_05880; 2-oxoisovalerate dehydrogenase E1 component subunit beta: CFK38_02415, CFK38_02555, CFK38_05885.
2-Methyl-1-hydroxypropyl-ThPP + Enzyme N6-(lipoyl)lysine <=> [Dihydrolipoyllysine-residue (2-methylpropanoyl)transferase] S-(2-methylpropanoyl)dihydrolipoyllysine + Thiamin diphosphate (R07600, EC 1.2.4.4). Catalysed by 2-oxoisovalerate dehydrogenase E1 component subunit alpha: pdhA, CFK38_02560, CFK38_05880; 2-oxoisovalerate dehydrogenase E1 component subunit beta: CFK38_02415, CFK38_02555, CFK38_05885.
(S)-3-Methyl-2-oxopentanoic acid + Thiamin diphosphate => 2-Methyl-1-hydroxybutyl-ThPP. (S)-3-Methyl-2-oxopentanoic acid + Thiamin diphosphate <=> 2-Methyl-1-hydroxybutyl-ThPP + CO2 (R07603, EC 1.2.4.4). Catalysed by 2-oxoisovalerate dehydrogenase E1 component subunit alpha: pdhA, CFK38_02560, CFK38_05880; 2-oxoisovalerate dehydrogenase E1 component subunit beta: CFK38_02415, CFK38_02555, CFK38_05885.
Enzyme N6-(lipoyl)lysine + 2-Methyl-1-hydroxybutyl-ThPP => [Dihydrolipoyllysine-residue (2-methylpropanoyl)transferase] S-(2-methylbutanoyl)dihydrolipoyllysine + Thiamin diphosphate. 2-Methyl-1-hydroxybutyl-ThPP + Enzyme N6-(lipoyl)lysine <=> [Dihydrolipoyllysine-residue (2-methylpropanoyl)transferase] S-(2-methylbutanoyl)dihydrolipoyllysine + Thiamin diphosphate (R07604, EC 1.2.4.4). Catalysed by 2-oxoisovalerate dehydrogenase E1 component subunit alpha: pdhA, CFK38_02560, CFK38_05880; 2-oxoisovalerate dehydrogenase E1 component subunit beta: CFK38_02415, CFK38_02555, CFK38_05885.
[Dihydrolipoyllysine-residue (2-methylpropanoyl)transferase] S-(2-methylbutanoyl)dihydrolipoyllysine => (S)-2-Methylbutanoyl-CoA + Enzyme N6-(dihydrolipoyl)lysine. (S)-2-Methylbutanoyl-CoA + Enzyme N6-(dihydrolipoyl)lysine <=> CoA + [Dihydrolipoyllysine-residue (2-methylpropanoyl)transferase] S-(2-methylbutanoyl)dihydrolipoyllysine (R03174, EC 2.3.1.168). Catalysed by 2-oxoisovalerate dehydrogenase E2 component (dihydrolipoyl transacylase): CFK38_02410, CFK38_02550, CFK38_05890.
(S)-2-Methylbutanoyl-CoA => 2-Methylbut-2-enoyl-CoA. (S)-2-Methylbutanoyl-CoA + Acceptor <=> 2-Methylbut-2-enoyl-CoA + Reduced acceptor (R03172, EC 1.3.8.5). Catalysed by short-chain 2-methylacyl-CoA dehydrogenase: CFK38_02525.
Acetyl-CoA <=> Acetoacetyl-CoA. 2 Acetyl-CoA <=> CoA + Acetoacetyl-CoA (R00238, EC 2.3.1.9). Catalysed by acetyl-CoA C-acetyltransferase: CFK38_03640, CFK38_04475, CFK38_04770, CFK38_06305, CFK38_07040.
[Dihydrolipoyllysine-residue (2-methylpropanoyl)transferase] S-(2-methylpropanoyl)dihydrolipoyllysine => 2-Methylpropanoyl-CoA + Enzyme N6-(dihydrolipoyl)lysine. 2-Methylpropanoyl-CoA + Enzyme N6-(dihydrolipoyl)lysine <=> CoA + [Dihydrolipoyllysine-residue (2-methylpropanoyl)transferase] S-(2-methylpropanoyl)dihydrolipoyllysine (R02662, EC 2.3.1.168). Catalysed by 2-oxoisovalerate dehydrogenase E2 component (dihydrolipoyl transacylase): CFK38_02410, CFK38_02550, CFK38_05890.
2-Methylpropanoyl-CoA => 2-Methylprop-2-enoyl-CoA. 2-Methylpropanoyl-CoA + Acceptor <=> 2-Methylprop-2-enoyl-CoA + Reduced acceptor (R02661, EC 1.3.8.5). Catalysed by short-chain 2-methylacyl-CoA dehydrogenase: CFK38_02525.
(S)-Methylmalonate semialdehyde => Methylmalonate. (S)-Methylmalonate semialdehyde + NAD+ + H2O <=> Methylmalonate + NADH + H+ (R03869, EC 1.2.1.3). Catalysed by aldehyde dehydrogenase (NAD+): CFK38_01390.
Acetoacetate <=> Acetoacetyl-CoA. Succinyl-CoA + Acetoacetate <=> Succinate + Acetoacetyl-CoA (R00410, EC 2.8.3.5). Catalysed by 3-oxoacid CoA-transferase subunit A: CFK38_04485; 3-oxoacid CoA-transferase subunit B: CFK38_04480.
L-Valine <=> 3-Methyl-2-oxobutanoic acid. L-Valine + 2-Oxoglutarate <=> 3-Methyl-2-oxobutanoic acid + L-Glutamate (R01214, EC 2.6.1.42). Catalysed by branched-chain amino acid aminotransferase: CFK38_09510.
2-Methyl-3-oxopropanoate => Propanoyl-CoA. 2-Methyl-3-oxopropanoate + CoA + NAD+ <=> Propanoyl-CoA + CO2 + NADH + H+ (R00922, EC 1.2.1.27). Catalysed by malonate-semialdehyde dehydrogenase (acetylating) / methylmalonate-semialdehyde dehydrogenase: mmsA (CFK38_02290).
L-Isoleucine <=> (S)-3-Methyl-2-oxopentanoic acid. L-Isoleucine + 2-Oxoglutarate <=> (S)-3-Methyl-2-oxopentanoic acid + L-Glutamate (R02199, EC 2.6.1.42). Catalysed by branched-chain amino acid aminotransferase: CFK38_09510.

This pathway is Valine, leucine and isoleucine degradation - Brachybacterium vulturis.
KEGG pathway brz00280
Class: Metabolism > Amino acid metabolism
